Organism: Micromonospora inositola. Proteins placed by automatic annotation (unreviewed entries).

Member: glycerol-3-phosphate dehydrogenase [NAD(P)(+)] (EC 1.1.1.94); glycerol-3-phosphate dehydrogenase (NAD(+)) (EC 1.1.1.8). Genes: gpsA (GA0070613_0408, A0A1C5GWH8)
  sn-glycerol 3-phosphate + NAD(+) = dihydroxyacetone phosphate + NADH + H(+) [RHEA:11092]
  sn-glycerol 3-phosphate + NADP(+) = dihydroxyacetone phosphate + NADPH + H(+) [RHEA:11096]

Pathway: glycerophospholipid metabolism (membrane lipid metabolism) in Micromonospora inositola.
